Organism: Scophthalmus maximus. Proteins placed by automatic annotation (unreviewed entries).

Member: aldose 1-epimerase (EC 5.1.3.3). Genes: SMAX5B_008767 (A0A2U9CEI7)
  alpha-D-glucose = beta-D-glucose [RHEA:10264]
  alpha-D-galactose = beta-D-galactose [RHEA:28675]
Member: hexokinase (EC 2.7.1.1); glucokinase (EC 2.7.1.2). Genes: SMAX5B_012235 (A0A2U9B6Y5), SMAX5B_012540 (A0A2U9BCL4), SMAX5B_012682 (A0A2U9BD49), SMAX5B_003096 (A0A2U9BNA1)
  D-glucose + ATP = D-glucose 6-phosphate + ADP + H(+) [RHEA:17825]
  a D-hexose + ATP = a D-hexose 6-phosphate + ADP + H(+) [RHEA:22740]
Member: hexokinase (EC 2.7.1.1); glucokinase (EC 2.7.1.2). Genes: SMAX5B_018829 (A0A2U9BSP5)
  D-glucose + ATP = D-glucose 6-phosphate + ADP + H(+) [RHEA:17825]
  a D-hexose + ATP = a D-hexose 6-phosphate + ADP + H(+) [RHEA:22740]
  D-fructose + ATP = D-fructose 6-phosphate + ADP + H(+) [RHEA:16125]
Member: hexokinase (EC 2.7.1.1); glucokinase (EC 2.7.1.2). Genes: T1RK42, SMAX5B_010303 (A0A2U9BT97)
  D-glucose + ATP = D-glucose 6-phosphate + ADP + H(+) [RHEA:17825]
  a D-hexose + ATP = a D-hexose 6-phosphate + ADP + H(+) [RHEA:22740]
  D-fructose + ATP = D-fructose 6-phosphate + ADP + H(+) [RHEA:16125]
  D-mannose + ATP = D-mannose 6-phosphate + ADP + H(+) [RHEA:11028]

Pathway: hexose metabolism (carbohydrate metabolism) in Scophthalmus maximus.
